# Taurine and hypotaurine metabolism - Microtus oregoni (creeping vole)
KEGG pathway morg00430
Organism: Microtus oregoni (creeping vole) (Eukaryotes > Animals > Mammals > Rodents)
Genes are placed on KEGG's reference pathway by orthology. The organism may not use every step.
Class: Metabolism > Metabolism of other amino acids

## Reactions
* L-Cysteine => 3-Sulfino-L-alanine. L-Cysteine + Oxygen <=> 3-Sulfino-L-alanine (R00893, EC 1.13.11.20). Catalysed by cysteine dioxygenase: 121445725, Cdo1 (121453112).
* L-Cysteate => Taurine. L-Cysteate <=> Taurine + CO2 (R01682, EC 4.1.1.15, 4.1.1.29). Catalysed by glutamate decarboxylase: Gad1 (121433227), Gad2 (121440739); sulfinoalanine decarboxylase / aspartate 1-decarboxylase: Csad (121444161), 121459321, Gadl1 (121464486).
* Taurine => 5-L-Glutamyl-taurine. (5-L-Glutamyl)-peptide + Taurine <=> Peptide + 5-L-Glutamyl-taurine (R01687, EC 2.3.2.2). Catalysed by gamma-glutamyltranspeptidase / glutathione hydrolase: Ggt6 (121456637), Ggt7 (121460295); gamma-glutamyltranspeptidase / glutathione hydrolase / leukotriene-C4 hydrolase: Ggt5 (121445389), Ggt1 (121445390).
* Taurine => Taurocholate. Choloyl-CoA + Taurine <=> CoA + Taurocholate (R03720, EC 2.3.1.65). Catalysed by bile acid-CoA:amino acid N-acyltransferase: 121452021.
* 3-Sulfino-L-alanine => Hypotaurine. 3-Sulfino-L-alanine <=> Hypotaurine + CO2 (R02466, EC 4.1.1.15, 4.1.1.29). Catalysed by glutamate decarboxylase: Gad1, Gad2; sulfinoalanine decarboxylase / aspartate 1-decarboxylase: Csad, 121459321, Gadl1.
* Hypotaurine => Taurine. Hypotaurine + NADPH + H+ + Oxygen <=> Taurine + NADP+ + H2O (R12959, EC 1.8.1.-). Catalysed by dimethylaniline monooxygenase (N-oxide forming) / hypotaurine monooxygenase: Fmo5 (121437917), 121454978, 121454979, Fmo1 (121455151), Fmo2 (121455186), 121455244, 121455257, 121455281, 121455323, 121455451.
* Cysteamine => Hypotaurine. Cysteamine + Oxygen <=> Hypotaurine (R02467, EC 1.13.11.19). Catalysed by cysteamine dioxygenase: Ado (121450720).
